PlantCoreMetabolism v2.0.0 (sshameer/Vallarino_et_al_2021): galactosedegradationII
Organism: Solanum lycopersicum
3 reactions and 14 genes.

1. GLUC1PURIDYLTRANS-RXN:UTP--glucose-1-phosphate uridylyltransferase (GLUC1PURIDYLTRANS_RXN_c), EC 2.7.7.9
   GLC-1-P + 0.5 aUTP + 0.5 UTP <=> 0.15 H+ + 0.35 aPPI + 0.65 PPi + UDP_GLUCOSE  (cytoplasm)
   Genes: LOC101248935 [Solyc11g011960_._2] or Solyc02g068530_._3 or LOC101250892 [Solyc05g054060_._3] or LOC101247010 [Solyc04g058070_._3] or LOC101263844 [Solyc01g081520_._3] or LOC101246145 [Solyc06g051080_._3]

2. UGD-RXN:NIL (UGD_RXN_c), EC 1.1.1.22
   2 NAD + UDP_GLUCOSE + H2O => 2 NADH + UDP-GLUCURONATE + 2 H+  (cytoplasm)
   Genes: Solyc09g037100_._1 or Solyc02g067080_._3 or Solyc03g065350_._2 or Solyc02g088690_._3 or Solyc03g051723_._1 or LOC101261402 [Solyc03g115380_._2] or Solyc05g021540_._2

3. SUCROSE-SYNTHASE-RXN:Sucrose synthase (SUCROSE_SYNTHASE_RXN_c), EC 2.4.1.13
   0.5 aUDP + Sucrose + 0.5 UDP => 0.5 H+ + UDP_GLUCOSE + FRU  (cytoplasm)
   Genes: LOC101255377 [Solyc03g098290_._3]

Genes: LOC101248935, Solyc02g068530_._3, LOC101250892, LOC101247010, LOC101263844, LOC101246145, Solyc09g037100_._1, Solyc02g067080_._3, Solyc03g065350_._2, Solyc02g088690_._3, Solyc03g051723_._1, LOC101261402, Solyc05g021540_._2, LOC101255377